A KEGG organism pathway
Organism: Capsicum annuum (peppers) (Eukaryotes > Plants > Eudicots > Nightshade family)
The steps and any description are KEGG's general ones. This genome's genes are matched to them by orthology.

Interactions and regulation (reference wiring, genes placed by orthology)
* Key: -> activation, -| inhibition, => induced expression, =| repressed expression, --- binding, -+- dissociation, ..> indirect effect, -/- lost interaction, ... state change.
* 107856553 [YKT6] -> the complex of 107862266 [VTI1]/107878254 [VTI1] + 107863715 [SYP5]/107878764 [SYP5]/107843753 [SYP5]
* 107858593 [SFT1]/107867412 [SFT1] -> the complex of 107856553 [YKT6] + 107872830 [GOSR1]/107845670 [GOSR1] + 107855011 [STX5]/107839103 [STX5]
* 107863860 [BET1]/107864604 [BET1] -> the complex of 107861686 [SEC22]/107850543 [SEC22]/107863302 [SEC22] + 107843633 [GOSR2] + 107855011 [STX5]/107839103 [STX5]
* 107861686 [SEC22]/107850543 [SEC22]/107863302 [SEC22] -> the complex of 107864559 [SEC20] + 107858982 [USE1]/107845428 [USE1] + 107872775 [STX18]/107868141 [STX18]

Genes
* 107880001: syntaxin-112 [K08486]
* 107854559: syntaxin-132 [K08486]
* 107859989: syntaxin-112 [K08486]
* 107843713: syntaxin-121 [K08486]
* 107846179: syntaxin-121 [K08486]
* 107841922: syntaxin-124-like [K08486]
* 107873272: syntaxin-related protein KNOLLE [K08486]
* 107844826: syntaxin-124-like [K08486]
* 107852786: syntaxin-132-like isoform X1 [K08486]
* 107864073: syntaxin-43 isoform X1 [K08489]
* 107839663: tlg2p-like protein a [K08489]
* 107855011: syntaxin-31 [K08490]
* 107839103: syntaxin-32 [K08490]
* 107872775: syntaxin-81 [K08492]
* 107868141: syntaxin-81-like isoform X2 [K08492]
* 107862266: vesicle transport v-SNARE 13 [K08493]
* 107878254: vesicle transport v-SNARE 12 [K08493]
* 107872830: Golgi SNAP receptor complex member 1-1 [K08495]
* 107845670: Golgi SNAP receptor complex member 1-2 isoform X1 [K08495]
* 107843633: membrin-11 [K08496]
* 107864559: uncharacterized protein LOC107864559 [K08497]
* 107854606: syntaxin-61 isoform X1 [K08500]
* 107863715: syntaxin-51 isoform X1 [K08503]
* 107878764: syntaxin-51 isoform X1 [K08503]
* 107843753: syntaxin-51 [K08503]
* 107863860: bet1-like SNARE 1-1 [K08504]
* 107864604: bet1-like SNARE 1-2 isoform X1 [K08504]
* 107858593: bet1-like protein At4g14600 [K08505]
* 107867412: bet1-like protein At4g14600 [K08505]
* 107865782: syntaxin-71-like [K08506]
* 107847850: syntaxin-71-like [K08506]
* 107843548: syntaxin-71 [K08506]
* 107858982: uncharacterized protein LOC107858982 isoform X1 [K08507]
* 107845428: uncharacterized protein LOC107845428 isoform X1 [K08507]
* 107872818: vesicle-associated membrane protein 711 [K08515]
* 107875663: vesicle-associated membrane protein 714 [K08515]
* 107856553: VAMP-like protein YKT61 isoform X1 [K08516]
* 107861686: 25.3 kDa vesicle transport protein [K08517]
* 107850543: 25.3 kDa vesicle transport protein isoform X1 [K08517]
* 107863302: 25.3 kDa vesicle transport protein [K08517]

Name of this pathway: SNARE interactions in vesicular transport - Capsicum annuum (peppers)
KEGG pathway cann04130
Class: Genetic Information Processing > Folding, sorting and degradation
